Protein neddylation in Zasmidium cellare ATCC 36951

Class: Protein modification. Proteins placed by automatic annotation (unreviewed entries).

Other members. Genes: M409DRAFT_67870 (A0A6A6CC22), M409DRAFT_24734 (A0A6A6CGM8)
